Organism: Colletotrichum orbiculare MAFF 240422. Proteins placed by automatic annotation (unreviewed entries).

Member: 2-methoxy-6-polyprenyl-1,4-benzoquinol methylase (EC 2.1.1.201). Genes: COQ5 (Cob_v010041, N4V0A2)
  a 2-methoxy-6-(all-trans-polyprenyl)benzene-1,4-diol + S-adenosyl-L-methionine = a 5-methoxy-2-methyl-3-(all-trans-polyprenyl)benzene-1,4-diol + S-adenosyl-L-homocysteine + H(+) [RHEA:28286]
Member: 3-demethylubiquinol 3-O-methyltransferase (EC 2.1.1.64); polyprenyldihydroxybenzoate methyltransferase (EC 2.1.1.114). Genes: COQ3 (Cob_v009993, A0A484FES4)
  a 3-demethylubiquinol + S-adenosyl-L-methionine = a ubiquinol + S-adenosyl-L-homocysteine + H(+) [RHEA:44380]
  a 3-demethylubiquinone + S-adenosyl-L-methionine = a ubiquinone + S-adenosyl-L-homocysteine [RHEA:81215]
  a 3,4-dihydroxy-5-(all-trans-polyprenyl)benzoate + S-adenosyl-L-methionine = a 4-hydroxy-3-methoxy-5-(all-trans-polyprenyl)benzoate + S-adenosyl-L-homocysteine + H(+) [RHEA:44452]
Member: 3-demethoxyubiquinol 3-hydroxylase (EC 1.14.99.60). Genes: COQ7 (Cob_v000396, N4V1X8)
  a 5-methoxy-2-methyl-3-(all-trans-polyprenyl)benzene-1,4-diol + AH2 + O2 = a 3-demethylubiquinol + A + H2O [RHEA:50908]
Member: 4-hydroxy-3-methoxy-5-polyprenylbenzoate decarboxylase (EC 4.1.1.130). Genes: COQ4 (Cob_v008934, N4V5P5)
  a 4-hydroxy-3-methoxy-5-(all-trans-polyprenyl)benzoate + H(+) = a 2-methoxy-6-(all-trans-polyprenyl)phenol + CO2 [RHEA:81179]
Member: 2-methoxy-6-polyprenylphenol 4-hydroxylase (EC 1.14.15.46); 4-hydroxy-3-polyprenylbenzoate 5-hydroxylase (EC 1.14.15.45). Genes: COQ6 (Cob_v001166, N4W5E6)
  a 2-methoxy-6-(all-trans-polyprenyl)phenol + 2 reduced [2Fe-2S]-[ferredoxin] + O2 + 2 H(+) = a 2-methoxy-6-(all-trans-polyprenyl)benzene-1,4-diol + 2 oxidized [2Fe-2S]-[ferredoxin] + H2O [RHEA:81183]
  a 4-hydroxy-3-(all-trans-polyprenyl)benzoate + 2 reduced [2Fe-2S]-[ferredoxin] + O2 + 2 H(+) = a 3,4-dihydroxy-5-(all-trans-polyprenyl)benzoate + 2 oxidized [2Fe-2S]-[ferredoxin] + H2O [RHEA:81195]
Other members. Genes: Cob_v008751 (A0A484FJY7)

Pathway: ubiquinone biosynthesis (cofactor biosynthesis) in Colletotrichum orbiculare MAFF 240422.
